Glycosphingolipid biosynthesis - globo and isoglobo series - Macaca thibetana thibetana (Pere David's macaque)
KEGG pathway mthb00603
Organism: Macaca thibetana thibetana (Pere David's macaque) (Eukaryotes > Animals > Mammals > Primates)
Projected from a reference pathway through KEGG orthologs, so not all of it need apply to this organism.
Class: Metabolism > Glycan biosynthesis and metabolism

Glycosphingolipid biosynthesis, globo-series, LacCer => Gb4Cer (module M00068, complete in this genome)
1) Lactosylceramide => Globotriaosylceramide. UDP-D-galactose + Lactosylceramide <=> UDP + Globotriaosylceramide (R05960, EC 2.4.1.228). Catalysed by lactosylceramide 4-alpha-galactosyltransferase: A4GALT (126963623).
2) Globotriaosylceramide => Globoside. UDP-N-acetyl-D-galactosamine + Globotriaosylceramide <=> UDP + Globoside (R05962, EC 2.4.1.79). Catalysed by galactosylgalactosylglucosylceramide beta-D-acetylgalactosaminyltransferase: B3GALNT1 (126948315).

Further reactions
* Lactosylceramide => iGb3-Cer. UDP-D-galactose + Lactosylceramide <=> UDP + iGb3-Cer (R11320, EC 2.4.1.87). Catalysed by alpha-1,3-galactosyltransferase 2: A3GALT2 (126930244).
* iGb3-Cer => iGb4-Cer. UDP-N-acetyl-D-galactosamine + iGb3-Cer <=> UDP + iGb4-Cer (R11321, EC 2.4.1.79). Catalysed by galactosylgalactosylglucosylceramide beta-D-acetylgalactosaminyltransferase: B3GALNT1.
* iGb4-Cer => (Gal)2 (GalNAc)2 (Glc)1 (Cer)1. UDP-N-acetyl-D-galactosamine + iGb4-Cer <=> UDP + G02977 (R11322, EC 2.4.1.88). Catalysed by globoside alpha-N-acetylgalactosaminyltransferase: GBGT1 (126937017).
* Globotriaosylceramide => Lactosylceramide. H2O + Globotriaosylceramide <=> D-Galactose + Lactosylceramide (R05961, EC 3.2.1.22). Catalysed by alpha-galactosidase: GLA (126946007).
* Globoside => Globotriaosylceramide. H2O + Globoside <=> N-Acetyl-D-galactosamine + Globotriaosylceramide (R05963, EC 3.2.1.52). Catalysed by hexosaminidase: HEXB (126956513), HEXA (126958148).
* Globoside => Galactosylgloboside. UDP-D-galactose + Globoside <=> UDP + Galactosylgloboside (R05964, EC 2.4.1.-). Catalysed by beta-1,3-galactosyltransferase 5: B3GALT5 (126950692).
* (Gal)4 (GalNAc)1 (Glc)1 (GlcNAc)1 (Cer)1 => (Gal)4 (GalNAc)1 (Glc)1 (GlcNAc)1 (LFuc)1 (Cer)1. GDP-L-fucose + G00103 <=> GDP + G00104 (R05904, EC 2.4.1.152). Catalysed by 4-galactosyl-N-acetylglucosaminide 3-alpha-L-fucosyltransferase: FUT9 (126953761).
* Galactosylgloboside => Monosialylgalactosylgloboside. CMP-N-acetylneuraminate + Galactosylgloboside <=> CMP + Monosialylgalactosylgloboside (R05967, EC 2.4.3.2). Catalysed by beta-galactoside alpha-2,3-sialyltransferase (sialyltransferase 4A): ST3GAL1 (126961676); beta-galactoside alpha-2,3-sialyltransferase (sialyltransferase 4B): ST3GAL2 (126943754).
* Monosialylgalactosylgloboside => V3(NeuAc)2-Gb5Cer. Monosialylgalactosylgloboside + CMP-N-acetylneuraminate <=> V3(NeuAc)2-Gb5Cer + CMP (R13175, EC 2.4.3.8). Catalysed by alpha-N-acetylneuraminate alpha-2,8-sialyltransferase (sialyltransferase 8A): ST8SIA1 (126930525).
* Galactosylgloboside => Globo-H. GDP-L-fucose + Galactosylgloboside <=> GDP + Globo-H (R05968, EC 2.4.1.69). Catalysed by galactoside 2-L-fucosyltransferase 1/2: 126943584, FUT1 (126943586), 126943611.
* Globo-H => Globo-A. Globo-H + UDP-N-acetyl-D-galactosamine <=> Globo-A + UDP (R13171, EC 2.4.1.40). Catalysed by histo-blood group ABO system transferase: ABO (126937025).
* Globo-H => Globo-B. Globo-H + UDP-D-galactose <=> Globo-B + UDP (R13172, EC 2.4.1.37). Catalysed by histo-blood group ABO system transferase: ABO.
* Globoside => Forssman antigen. UDP-N-acetyl-D-galactosamine + Globoside <=> UDP + Forssman antigen (R05965, EC 2.4.1.88). Catalysed by globoside alpha-N-acetylgalactosaminyltransferase: GBGT1.
* Forssman antigen => Globoside. H2O + Forssman antigen <=> N-Acetyl-D-galactosamine + Globoside (R05966, EC 3.2.1.49). Catalysed by alpha-N-acetylgalactosaminidase: NAGA (126963611).
* Globoside => IV4-alpha-Gal-Gb4Cer. UDP-D-galactose + Globoside <=> UDP + IV4-alpha-Gal-Gb4Cer (R11376, EC 2.4.1.228). Catalysed by lactosylceramide 4-alpha-galactosyltransferase: A4GALT.
* IV4-alpha-Gal-Gb4Cer => NORint. UDP-N-acetyl-D-galactosamine + IV4-alpha-Gal-Gb4Cer <=> UDP + NORint (R11379, EC 2.4.1.79). Catalysed by galactosylgalactosylglucosylceramide beta-D-acetylgalactosaminyltransferase: B3GALNT1.
* NORint => NOR2 antigen. UDP-D-galactose + NORint <=> UDP + NOR2 antigen (R11377, EC 2.4.1.228). Catalysed by lactosylceramide 4-alpha-galactosyltransferase: A4GALT.

Compounds on the reference map, across all species
Lactosylceramide; Globotriaosylceramide; Globoside; Forssman antigen; IV3GalNAcb-Gb4Cer; Galactosylgloboside; Monosialylgalactosylgloboside; Globo-H; V3(NeuAc)2-Gb5Cer; (Gal)3 (GalNAc)1 (Glc)1 (Neu5Ac)2 (Cer)1; (Gal)3 (GalNAc)1 (Glc)1 (GlcNAc)1 (Cer)1; (Gal)4 (GalNAc)1 (Glc)1 (GlcNAc)1 (Cer)1; (Gal)4 (GalNAc)1 (Glc)1 (GlcNAc)1 (LFuc)1 (Cer)1; GalGb3Cer; (Gal)4 (Glc)1 (Cer)1; (Gal)5 (Glc)1 (Cer)1; Disialosylglobopentaosylceramide; iGb4-Cer; iGb3-Cer; Globo-A; (Gal)2 (GalNAc)2 (Glc)1 (Cer)1; IV4-alpha-Gal-Gb4Cer; NORint; NOR2 antigen; Globo-B

Modules complete in this genome
* Glycosphingolipid biosynthesis, globo-series, LacCer => Gb4Cer (M00068)

Related pathways
* Sphingolipid metabolism
